Coenzyme metabolism > thiamine pyrophosphate biosynthesis > hydroxymethylpyrimidine diphosphate biosynthesis > bifunctional hydroxymethylpyrimidine kinase and thiamine-phosphate diphosphorylase (Th1)
Miscanthus sinensis, MapMan bin assignment (PLAZA 5.0)

Identifier: 7.2.1.2
Parent bin: Coenzyme metabolism > thiamine pyrophosphate biosynthesis > hydroxymethylpyrimidine diphosphate biosynthesis

Genes assigned to this bin (11):
Misin14G064200 MisinT549000 Misin15G096000 MisinT507500 Misin15G083800 Misin15G082300 Misin15G082200 MisinT548900 Misin15G082800 Misin15G082500 Misin15G084300
